Organism: Ophiocordyceps australis. Proteins placed by automatic annotation (unreviewed entries).

Sub-pathway: isopentenyl diphosphate from (R)-mevalonate
Step 1 of 3: mevalonate kinase (EC 2.7.1.36). Genes: CDD82_2771 (A0A2C5XT97), CDD81_1924 (A0A2C5XZR9)
  (R)-mevalonate + ATP = (R)-5-phosphomevalonate + ADP + H(+) [RHEA:17065]
Step 2 of 3: phosphomevalonate kinase (EC 2.7.4.2). Genes: CDD81_2721 (A0A2C5XAY1), CDD82_1414 (A0A2C5ZGC0)
  (R)-5-phosphomevalonate + ATP = (R)-5-diphosphomevalonate + ADP [RHEA:16341]
Step 3 of 3: diphosphomevalonate decarboxylase (EC 4.1.1.33). Genes: CDD81_2093 (A0A2C5XS90), CDD82_5068 (A0A2C5ZSB3)
  (R)-5-diphosphomevalonate + ATP = isopentenyl diphosphate + ADP + CO2 + phosphate [RHEA:23732]

Pathway: isopentenyl diphosphate biosynthesis via mevalonate pathway (isoprenoid biosynthesis) in Ophiocordyceps australis.
